EMBL GEMs Lactobacillus oeni DSM 19972: Pentose phosphate pathway
Organism: Lactobacillus oeni DSM 19972
7 reactions and 8 genes.
The model file names no subsystems; reactions are grouped by the subsystem or pathway that their identifiers have in BiGG, VMH, KEGG or MetaCyc, so a group may be only a fragment of its pathway.

- D-Glucose 6-phosphate + NADP+ <-> 6-phospho-D-glucono-1,5-lactone + H+ + NADPH in the cytosol. Glucose 6-phosphate dehydrogenase (EC 1.1.1.49), encoded by WP_057896084.1.
- 6-phospho-D-glucono-1,5-lactone + H2O -> 6-Phospho-D-gluconate + H+ in the cytosol. 6-phosphogluconolactonase (EC 3.1.1.31), encoded by WP_057896736.1.
- 6-Phospho-D-gluconate + NADP+ -> CO2 + NADPH + D-Ribulose 5-phosphate in the cytosol. Phosphogluconate dehydrogenase (EC 1.1.1.44), encoded by WP_057896579.1.
- D-Ribulose 5-phosphate <-> D-Xylulose 5-phosphate in the cytosol. Ribulose 5-phosphate 3-epimerase (EC 5.1.3.1), encoded by WP_019900951.1 or WP_057896650.1.
- Alpha-D-Ribose 5-phosphate + D-Xylulose 5-phosphate <-> Glyceraldehyde 3-phosphate + Sedoheptulose 7-phosphate in the cytosol. Transketolase (EC 2.2.1.1), no gene assigned.
- Alpha-D-Ribose 5-phosphate <-> D-Ribulose 5-phosphate in the cytosol. Ribose-5-phosphate isomerase (EC 5.3.1.6), encoded by WP_057896435.1 or WP_057896831.1.
- D-Glucose 6-phosphate <-> Beta D glucose 6 phosphate in the cytosol. Glucose 6 phosphate isomerase (EC 5.3.1.9), encoded by WP_057896989.1.

Genes: WP_057896084.1, WP_057896989.1, WP_057896579.1, WP_057896736.1, WP_019900951.1, WP_057896650.1, WP_057896435.1, WP_057896831.1